brassinosteroid biosynthesis I

Organism: Theobroma cacao
Source: CocoaCyc enzyme list, placed on PMN pathways by enzyme name (computationally predicted pathway/genome database)

Steps:
1. campesterol => campest-4-en-3β-ol (EC 5.3.3.1; RXN-709)
   no enzyme is linked to this step in the database
2. campest-4-en-3β-ol + NAD+ => campest-4-en-3-one + NADH + H+ (EC 1.1.1.357; RXN-710)
   no enzyme is linked to this step in the database
3. H+ + campest-4-en-3-one + NADPH => (5α)-campestan-3-one + NADP+ (EC 1.3.1; RXN-711)
   no enzyme is linked to this step in the database
4. (5α)-campestan-3-one + a reduced two electron carrier => campestanol + an oxidized electron carrier (EC 1.1; RXN-712)
   no enzyme is linked to this step in the database
5. H+ + campestanol + dioxygen + NADPH => 6-deoxocathasterone + H2O + NADP+ (EC 1.14.13; RXN-773)
   enzyme: campestanol hydroxylase, encoded by Thecc.01G201200, Thecc.01G036900, Thecc.04G021700
6. 6-deoxocathasterone + dioxygen + a reduced two electron carrier => 6-deoxoteasterone + H2O + an oxidized electron carrier (EC 1.14.99; RXN-774)
   enzyme: 6-deoxocathasterone hydroxylase, encoded by Thecc.10G020100
7. 6-deoxoteasterone + an oxidized electron carrier => 3-dehydro-6-deoxoteasterone + a reduced two electron carrier (EC 1.1; RXN-775)
   no enzyme is linked to this step in the database
8. 3-dehydro-6-deoxoteasterone + a reduced two electron carrier => 6-deoxotyphasterol + an oxidized electron carrier (EC 1.1; RXN-776)
   no enzyme is linked to this step in the database
9. 6-deoxotyphasterol + dioxygen + a reduced [NADPH-hemoprotein reductase] => 6-deoxocastasterone + H2O + an oxidized [NADPH-hemoprotein reductase] (EC 1.14.14; RXN-777)
   enzyme: 6-deoxotyphasterol C-23 hydroxylase, encoded by Thecc.01G026400, Thecc.06G109200
10. 6-deoxocastasterone + dioxygen + NADPH + H+ => 6α-hydroxy-castasterone + H2O + NADP+ (EC 1.14.13; RXN-778)
   no enzyme is linked to this step in the database
11. 6α-hydroxy-castasterone + NADP+ => castasterone + NADPH + H+ (EC 1.1.1; RXN-779)
   enzyme: castasterone synthase, encoded by Thecc.04G104500, Thecc.02G327000
12. 6-deoxotyphasterol + dioxygen + NADPH + H+ => 6-hydroxytyphasterol + H2O + NADP+ (EC 1.14.13; RXN-4241)
   no enzyme is linked to this step in the database
   follows step 8
13. 6-hydroxytyphasterol + NADP+ => typhasterol + NADPH + H+ (EC 1.1.1; RXN-16171)
   no enzyme is linked to this step in the database
14. 3-dehydro-6-deoxoteasterone + dioxygen + NADPH + H+ => 3-dehydro-6-hydroxyteasterone + H2O + NADP+ (EC 1.14.13; RXN-11535)
   no enzyme is linked to this step in the database
   follows step 7
15. 3-dehydro-6-hydroxyteasterone + NADP+ => 3-dehydroteasterone + NADPH + H+ (EC 1.1.1; RXN-16173)
   no enzyme is linked to this step in the database
16. 6-deoxoteasterone + dioxygen + NADPH + H+ => 6-hydroxyteasterone + H2O + NADP+ (EC 1.14.13; RXN-11536)
   no enzyme is linked to this step in the database
   follows step 6
17. 6-hydroxyteasterone + NADP+ => teasterone + NADPH + H+ (EC 1.1.1; RXN-16172)
   no enzyme is linked to this step in the database
18. campestanol + dioxygen + a reduced two electron carrier => (6α)-hydroxycampestanol + H2O + an oxidized electron carrier (EC 1.14.99; RXN-713)
   no enzyme is linked to this step in the database
   follows step 4
19. (6α)-hydroxycampestanol + an oxidized electron carrier => 6-oxocampestanol + a reduced two electron carrier (RXN-714)
   no enzyme is linked to this step in the database
20. H+ + 6-oxocampestanol + dioxygen + NADPH => cathasterone + H2O + NADP+ (EC 1.14.13; RXN-715)
   enzyme: 6-oxocampestanol hydroxylase, encoded by Thecc.01G201200, Thecc.01G036900, Thecc.04G021700
21. cathasterone + dioxygen + a reduced two electron carrier => teasterone + H2O + an oxidized electron carrier (EC 1.14.99; RXN-716)
   enzyme: cathasterone hydroxylase, encoded by Thecc.10G020100
22. teasterone + an oxidized electron carrier => 3-dehydroteasterone + a reduced two electron carrier (RXN-717)
   no enzyme is linked to this step in the database
   follows step 17
23. 3-dehydroteasterone + a reduced two electron carrier => typhasterol + an oxidized electron carrier (RXN-718)
   no enzyme is linked to this step in the database
   follows step 15
24. typhasterol + dioxygen + a reduced two electron carrier => castasterone + H2O + an oxidized electron carrier (EC 1.14.99; RXN-719)
   enzyme: typhasterol C-23 hydroxylase, encoded by Thecc.01G026400, Thecc.06G109200
   follows step 13
25. H+ + castasterone + NADPH + dioxygen => brassinolide + NADP+ + H2O (EC 1.14.13; RXN-720)
   enzyme: brassinolide synthase, encoded by Thecc.04G104500, Thecc.02G327000
   follows step 11

Genes (8): Thecc.01G201200, Thecc.01G036900, Thecc.04G021700, Thecc.10G020100, Thecc.01G026400, Thecc.06G109200, Thecc.04G104500, Thecc.02G327000

Identifier: PWY-699
Synonyms: brassinosteroid biosynthesis - early and late C-6 oxidation pathways
Pathway class: Brassinosteroid Biosynthesis
Evidence in the reference record: experimental
References: PMID 11746219, 10982435, 11268216, 9865154, 14502988, 17138693

Summary (from the reference record of this pathway):
Brassinosteroids are steroidal hormones that regulate the growth and development of plants. Brassinosteroids are C27, C28 and C29 steroids depending on their C-24 alkyl substituents. More than 50 free, naturally occurring brassinosteroids have been identified in plants, of which brassinolide (BL) is the most biologically active C28, and together with its C28 congeners, is distributed widely in the plant kingdom [PMID 15012241]. The biosynthesis pathway of brassinolide was initially elucidated using cultured Catharanthus roseus cells. Extensive metabolic studies suggested parallel-branched brassinolide pathways, namely the early and late C-6 oxidation pathways [PMID 14502988]. It has proposed that the late C-6 oxidation pathway plays a predominant role in the light, whereas the early C-6 oxidation pathway is dominant in the dark [PMID 10982435]. Recent studies suggest that there is a crosstalk between these parallel pathways, implying that they are not totally autonomous. The operation of an early C-22 oxidation branch of the brassinosteroid biosynthetic pathway has also been demonstrated (see brassinosteroid biosynthesis II) [PMID 12376657]. Thus, brassinosteroid biosynthesis pathways are highly networked. The identification of Arabidopsis mutants defective in enzymes of the various branches of the brassinosteroids biosynthesis pathway has been instrumental in the elucidation of the many steps of the biosynthesis of those compounds. Those mutants often display a dwarf phenotype. Although the current evidence indicates that both the early and late C-6 oxidation pathways are common in the plant kingdom, as seen in plants such as rice, pea and zinnia [PMID 11161013, 12223591, 12445121], it appears that in tomato and tobacco the late C-6 oxidation pathway is predominant as endogenous brassinosteroids of these species comprise only members of this branch [PMID 11551544, 10631252, 9990098]. A putative brassinosteroid receptor has been described: BRI1 [PMID 11268216]. Although many of the genes encoding brassinosteroid biosynthetic enzymes have been cloned using brassinosteroid biosynthetic mutants, with the exception of the enzymes encoded by DWF4 and DET2, few have been expressed and purified.
